Organism: Eragrostis tef
Source: PlantRegMap (part 5 of 11)
Method: promoter scan with the factor's binding motif, no further support

Genes with the motif in their promoter, continued:
maker-scaffold2585-augustus-gene-0.33, maker-scaffold2585-snap-gene-0.37, maker-scaffold2585-snap-gene-0.45, maker-scaffold2585-snap-gene-1.40, maker-scaffold2592-snap-gene-0.20, maker-scaffold2595-snap-gene-0.27, maker-scaffold26-snap-gene-0.23, maker-scaffold2600-snap-gene-0.39, maker-scaffold2600-snap-gene-1.66, maker-scaffold2602-augustus-gene-0.35, maker-scaffold2602-augustus-gene-0.36, maker-scaffold2602-augustus-gene-0.39, maker-scaffold2606-augustus-gene-1.21, maker-scaffold2606-snap-gene-1.27, maker-scaffold2607-augustus-gene-0.16, maker-scaffold2609-snap-gene-0.8, maker-scaffold2612-augustus-gene-0.28, maker-scaffold2615-augustus-gene-1.32, maker-scaffold2615-augustus-gene-2.36, maker-scaffold2615-augustus-gene-2.45, maker-scaffold2615-snap-gene-1.38, maker-scaffold2615-snap-gene-3.58, maker-scaffold2616-augustus-gene-1.28, maker-scaffold2616-augustus-gene-1.32, maker-scaffold2616-snap-gene-1.37,
maker-scaffold2616-snap-gene-3.31, maker-scaffold2616-snap-gene-3.32, maker-scaffold2616-snap-gene-3.33, maker-scaffold2617-augustus-gene-0.42, maker-scaffold2617-augustus-gene-0.43, maker-scaffold2617-augustus-gene-0.55, maker-scaffold2619-augustus-gene-0.21, maker-scaffold262-snap-gene-0.26, maker-scaffold2620-snap-gene-0.26, maker-scaffold2628-snap-gene-1.53, maker-scaffold2628-snap-gene-2.25, maker-scaffold263-augustus-gene-1.28, maker-scaffold263-augustus-gene-1.32, maker-scaffold2633-augustus-gene-0.15, maker-scaffold2636-augustus-gene-0.25, maker-scaffold2636-augustus-gene-1.25, maker-scaffold2636-augustus-gene-2.34, maker-scaffold2636-augustus-gene-2.39, maker-scaffold2636-snap-gene-0.34, maker-scaffold2636-snap-gene-2.41, maker-scaffold2636-snap-gene-2.47, maker-scaffold2638-augustus-gene-1.41, maker-scaffold2638-augustus-gene-2.24, maker-scaffold2638-snap-gene-2.30, maker-scaffold2640-augustus-gene-0.43,
maker-scaffold2640-augustus-gene-1.38, maker-scaffold2640-augustus-gene-1.41, maker-scaffold2640-snap-gene-1.47, maker-scaffold2641-augustus-gene-1.21, maker-scaffold2649-augustus-gene-0.15, maker-scaffold2654-augustus-gene-0.33, maker-scaffold2654-snap-gene-1.49, maker-scaffold2660-augustus-gene-1.31, maker-scaffold2660-augustus-gene-2.11, maker-scaffold2660-snap-gene-0.25, maker-scaffold2660-snap-gene-0.26, maker-scaffold2662-augustus-gene-0.32, maker-scaffold2662-augustus-gene-1.34, maker-scaffold2662-augustus-gene-3.13, maker-scaffold2662-snap-gene-2.38, maker-scaffold2666-augustus-gene-0.19, maker-scaffold2666-augustus-gene-0.20, maker-scaffold2667-augustus-gene-0.20, maker-scaffold267-snap-gene-0.5, maker-scaffold2670-snap-gene-0.26, maker-scaffold2675-augustus-gene-0.31, maker-scaffold2675-augustus-gene-0.34, maker-scaffold2676-snap-gene-0.60, maker-scaffold2676-snap-gene-1.24, maker-scaffold2678-snap-gene-0.40,
maker-scaffold2678-snap-gene-1.39, maker-scaffold2678-snap-gene-2.33, maker-scaffold2680-augustus-gene-0.39, maker-scaffold2682-snap-gene-0.27, maker-scaffold2687-snap-gene-0.4, maker-scaffold2688-augustus-gene-0.51, maker-scaffold2688-snap-gene-0.54, maker-scaffold2689-augustus-gene-0.20, maker-scaffold269-augustus-gene-1.26, maker-scaffold269-augustus-gene-2.61, maker-scaffold269-augustus-gene-2.62, maker-scaffold269-augustus-gene-2.68, maker-scaffold269-snap-gene-0.49, maker-scaffold269-snap-gene-2.89, maker-scaffold269-snap-gene-2.91, maker-scaffold269-snap-gene-2.93, maker-scaffold2693-snap-gene-0.17, maker-scaffold2693-snap-gene-0.18, maker-scaffold2694-augustus-gene-0.27, maker-scaffold2694-augustus-gene-0.31, maker-scaffold2694-augustus-gene-2.26, maker-scaffold2695-augustus-gene-0.30, maker-scaffold2695-augustus-gene-0.31, maker-scaffold2697-augustus-gene-1.39, maker-scaffold2697-augustus-gene-1.41,
maker-scaffold2697-augustus-gene-1.42, maker-scaffold2698-augustus-gene-0.36, maker-scaffold2698-augustus-gene-1.10, maker-scaffold2698-augustus-gene-1.11, maker-scaffold27-augustus-gene-0.25, maker-scaffold27-snap-gene-0.32, maker-scaffold270-snap-gene-0.12, maker-scaffold2700-snap-gene-0.29, maker-scaffold2703-augustus-gene-0.28, maker-scaffold2703-augustus-gene-0.32, maker-scaffold2703-augustus-gene-1.41, maker-scaffold2703-snap-gene-0.36, maker-scaffold2706-augustus-gene-0.36, maker-scaffold2706-snap-gene-0.40, maker-scaffold2706-snap-gene-0.47, maker-scaffold271-augustus-gene-1.29, maker-scaffold271-augustus-gene-1.34, maker-scaffold271-augustus-gene-2.42, maker-scaffold271-snap-gene-2.62, maker-scaffold271-snap-gene-3.46, maker-scaffold271-snap-gene-3.47, maker-scaffold2711-augustus-gene-1.22, maker-scaffold2711-snap-gene-0.33, maker-scaffold2711-snap-gene-0.35, maker-scaffold2711-snap-gene-1.30,
maker-scaffold2713-snap-gene-0.27, maker-scaffold2714-augustus-gene-0.33, maker-scaffold2714-snap-gene-0.41, maker-scaffold2714-snap-gene-0.47, maker-scaffold2714-snap-gene-1.41, maker-scaffold2715-snap-gene-0.15, maker-scaffold2717-augustus-gene-0.38, maker-scaffold2717-augustus-gene-1.23, maker-scaffold2718-augustus-gene-0.33, maker-scaffold2718-augustus-gene-0.34, maker-scaffold2718-snap-gene-0.40, maker-scaffold2721-snap-gene-0.26, maker-scaffold2724-augustus-gene-0.41, maker-scaffold2724-augustus-gene-0.42, maker-scaffold2726-augustus-gene-0.28, maker-scaffold2726-augustus-gene-0.29, maker-scaffold2726-augustus-gene-0.34, maker-scaffold2727-augustus-gene-0.32, maker-scaffold2727-augustus-gene-0.33, maker-scaffold2727-snap-gene-0.36, maker-scaffold2727-snap-gene-0.39, maker-scaffold2730-snap-gene-0.37, maker-scaffold2730-snap-gene-0.38, maker-scaffold2730-snap-gene-0.39, maker-scaffold2730-snap-gene-0.41,
maker-scaffold2731-augustus-gene-0.19, maker-scaffold2732-augustus-gene-0.25, maker-scaffold2732-snap-gene-0.33, maker-scaffold2737-augustus-gene-1.31, maker-scaffold2737-snap-gene-1.49, maker-scaffold2738-snap-gene-0.49, maker-scaffold2739-augustus-gene-1.26, maker-scaffold2739-snap-gene-1.31, maker-scaffold2743-augustus-gene-0.24, maker-scaffold2743-augustus-gene-1.32, maker-scaffold2743-augustus-gene-2.15, maker-scaffold2743-snap-gene-2.18, maker-scaffold2744-augustus-gene-0.21, maker-scaffold2745-augustus-gene-0.25, maker-scaffold2751-snap-gene-0.13, maker-scaffold2754-augustus-gene-1.12, maker-scaffold2754-snap-gene-1.19, maker-scaffold2755-augustus-gene-0.18, maker-scaffold2756-snap-gene-0.57, maker-scaffold2759-augustus-gene-0.17, maker-scaffold2759-augustus-gene-0.18, maker-scaffold2759-snap-gene-0.19, maker-scaffold2760-augustus-gene-1.40, maker-scaffold2760-snap-gene-1.47, maker-scaffold2762-augustus-gene-0.30,
maker-scaffold2772-augustus-gene-0.11, maker-scaffold2774-augustus-gene-0.7, maker-scaffold2776-augustus-gene-0.30, maker-scaffold2776-augustus-gene-1.16, maker-scaffold2777-augustus-gene-1.46, maker-scaffold2779-snap-gene-1.59, maker-scaffold2779-snap-gene-1.63, maker-scaffold2779-snap-gene-1.64, maker-scaffold2779-snap-gene-1.70, maker-scaffold2780-augustus-gene-0.33, maker-scaffold2781-augustus-gene-0.15, maker-scaffold2782-augustus-gene-0.44, maker-scaffold2782-augustus-gene-2.28, maker-scaffold2782-snap-gene-0.55, maker-scaffold2782-snap-gene-1.39, maker-scaffold2784-augustus-gene-0.20, maker-scaffold2784-snap-gene-0.24, maker-scaffold2784-snap-gene-0.25, maker-scaffold2786-augustus-gene-0.31, maker-scaffold2787-augustus-gene-1.36, maker-scaffold2787-augustus-gene-1.37, maker-scaffold2787-augustus-gene-1.41, maker-scaffold2788-augustus-gene-0.32, maker-scaffold2788-augustus-gene-1.35, maker-scaffold2788-augustus-gene-1.40,
maker-scaffold2788-augustus-gene-3.40, maker-scaffold2788-augustus-gene-3.42, maker-scaffold2788-augustus-gene-3.45, maker-scaffold2790-augustus-gene-0.36, maker-scaffold2790-augustus-gene-0.37, maker-scaffold2790-augustus-gene-0.38, maker-scaffold2790-augustus-gene-1.33, maker-scaffold2793-snap-gene-0.27, maker-scaffold2794-augustus-gene-0.31, maker-scaffold280-augustus-gene-1.32, maker-scaffold280-augustus-gene-2.34, maker-scaffold280-snap-gene-1.34, maker-scaffold2804-snap-gene-1.25, maker-scaffold2804-snap-gene-1.28, maker-scaffold2807-augustus-gene-0.31, maker-scaffold2807-snap-gene-0.47, maker-scaffold2810-augustus-gene-0.16, maker-scaffold2811-snap-gene-0.32, maker-scaffold2811-snap-gene-0.35, maker-scaffold2811-snap-gene-1.19, maker-scaffold2812-snap-gene-0.23, maker-scaffold2813-snap-gene-0.24, maker-scaffold2814-augustus-gene-0.25, maker-scaffold2814-snap-gene-0.38, maker-scaffold2816-snap-gene-0.40,
maker-scaffold282-augustus-gene-1.32, maker-scaffold282-augustus-gene-1.33, maker-scaffold282-augustus-gene-1.37, maker-scaffold282-snap-gene-0.30, maker-scaffold2822-augustus-gene-1.13, maker-scaffold2824-snap-gene-0.18, maker-scaffold2828-snap-gene-0.36, maker-scaffold2829-snap-gene-0.14, maker-scaffold2830-augustus-gene-0.5, maker-scaffold2832-snap-gene-0.40, maker-scaffold2834-snap-gene-1.25, maker-scaffold2834-snap-gene-1.30, maker-scaffold2837-augustus-gene-0.17, maker-scaffold2838-snap-gene-0.33, maker-scaffold284-augustus-gene-0.29, maker-scaffold284-snap-gene-1.25, maker-scaffold2840-augustus-gene-1.43, maker-scaffold2840-snap-gene-0.39, maker-scaffold2840-snap-gene-1.49, maker-scaffold2842-snap-gene-0.5, maker-scaffold2845-snap-gene-0.42, maker-scaffold2845-snap-gene-0.48, maker-scaffold2845-snap-gene-1.15, maker-scaffold2847-augustus-gene-1.34, maker-scaffold2847-augustus-gene-1.37,
maker-scaffold2847-augustus-gene-1.40, maker-scaffold2847-augustus-gene-2.31, maker-scaffold2847-augustus-gene-2.32, maker-scaffold2847-augustus-gene-2.34, maker-scaffold2847-snap-gene-2.45, maker-scaffold2847-snap-gene-3.20, maker-scaffold285-snap-gene-0.19, maker-scaffold2855-augustus-gene-0.39, maker-scaffold2855-augustus-gene-0.42, maker-scaffold2855-snap-gene-0.45, maker-scaffold2855-snap-gene-0.46, maker-scaffold2855-snap-gene-0.53, maker-scaffold2856-augustus-gene-1.11, maker-scaffold2856-augustus-gene-1.12, maker-scaffold2856-snap-gene-0.35, maker-scaffold2857-augustus-gene-0.24, maker-scaffold2857-augustus-gene-0.25, maker-scaffold2860-augustus-gene-0.20, maker-scaffold2860-augustus-gene-0.21, maker-scaffold2860-augustus-gene-1.14, maker-scaffold2860-augustus-gene-1.15, maker-scaffold2865-augustus-gene-0.28, maker-scaffold2865-augustus-gene-0.33, maker-scaffold2865-augustus-gene-1.41, maker-scaffold2865-snap-gene-0.38,
maker-scaffold2865-snap-gene-1.47, maker-scaffold2865-snap-gene-1.49, maker-scaffold2868-augustus-gene-1.40, maker-scaffold2868-augustus-gene-1.45, maker-scaffold2868-snap-gene-0.44, maker-scaffold2868-snap-gene-1.50, maker-scaffold287-snap-gene-0.45, maker-scaffold2871-augustus-gene-0.28, maker-scaffold2871-augustus-gene-1.39, maker-scaffold2871-augustus-gene-2.39, maker-scaffold2871-augustus-gene-2.46, maker-scaffold2871-augustus-gene-3.25, maker-scaffold2871-snap-gene-0.35, maker-scaffold2871-snap-gene-3.30, maker-scaffold2872-snap-gene-0.13, maker-scaffold2876-augustus-gene-1.30, maker-scaffold2878-augustus-gene-1.29, maker-scaffold2878-augustus-gene-1.33, maker-scaffold2878-snap-gene-0.19, maker-scaffold2878-snap-gene-1.35, maker-scaffold288-snap-gene-0.39, maker-scaffold2880-snap-gene-0.36, maker-scaffold2885-augustus-gene-0.21, maker-scaffold2890-augustus-gene-1.36, maker-scaffold2890-augustus-gene-1.39,
maker-scaffold2893-augustus-gene-0.32, maker-scaffold2893-augustus-gene-0.35, maker-scaffold2893-augustus-gene-0.36, maker-scaffold2893-snap-gene-1.41, maker-scaffold2894-snap-gene-1.35, maker-scaffold2894-snap-gene-1.36, maker-scaffold2895-augustus-gene-0.24, maker-scaffold2895-snap-gene-0.29, maker-scaffold2897-snap-gene-0.27, maker-scaffold2900-snap-gene-0.41, maker-scaffold2900-snap-gene-0.42, maker-scaffold2900-snap-gene-0.43, maker-scaffold2900-snap-gene-0.47, maker-scaffold2901-snap-gene-0.36, maker-scaffold2903-snap-gene-1.23, maker-scaffold2904-augustus-gene-0.41, maker-scaffold2904-augustus-gene-0.45, maker-scaffold2905-augustus-gene-0.33, maker-scaffold2905-augustus-gene-1.32, maker-scaffold2905-augustus-gene-1.33, maker-scaffold2905-augustus-gene-1.34, maker-scaffold2905-augustus-gene-1.37, maker-scaffold2905-snap-gene-1.42, maker-scaffold2906-snap-gene-0.44, maker-scaffold2906-snap-gene-1.38,
maker-scaffold2908-snap-gene-0.18, maker-scaffold2909-snap-gene-1.12, maker-scaffold2910-augustus-gene-0.29, maker-scaffold2910-augustus-gene-1.42, maker-scaffold2910-augustus-gene-2.38, maker-scaffold2910-snap-gene-1.56, maker-scaffold2910-snap-gene-2.46, maker-scaffold2910-snap-gene-2.48, maker-scaffold2912-snap-gene-0.30, maker-scaffold2913-augustus-gene-1.36, maker-scaffold2913-augustus-gene-2.31, maker-scaffold2913-augustus-gene-3.33, maker-scaffold2913-augustus-gene-3.39, maker-scaffold2913-augustus-gene-4.35, maker-scaffold2913-snap-gene-0.38, maker-scaffold2913-snap-gene-1.39, maker-scaffold2913-snap-gene-1.44, maker-scaffold2913-snap-gene-3.42, maker-scaffold2914-augustus-gene-0.27, maker-scaffold2914-augustus-gene-2.24, maker-scaffold2914-snap-gene-1.55, maker-scaffold2914-snap-gene-1.58, maker-scaffold2914-snap-gene-1.61, maker-scaffold2917-snap-gene-0.36, maker-scaffold2922-augustus-gene-0.36,
maker-scaffold2922-augustus-gene-0.41, maker-scaffold2922-augustus-gene-1.26, maker-scaffold2922-augustus-gene-2.48, maker-scaffold2922-snap-gene-0.45, maker-scaffold2922-snap-gene-1.33, maker-scaffold2922-snap-gene-2.58, maker-scaffold2923-augustus-gene-1.33, maker-scaffold2923-augustus-gene-1.34, maker-scaffold2923-augustus-gene-2.24, maker-scaffold2923-snap-gene-0.34, maker-scaffold2923-snap-gene-1.47, maker-scaffold2923-snap-gene-2.27, maker-scaffold2924-augustus-gene-0.31, maker-scaffold2926-snap-gene-0.54, maker-scaffold2926-snap-gene-1.18, maker-scaffold2926-snap-gene-1.19, maker-scaffold2926-snap-gene-1.22, maker-scaffold2929-augustus-gene-0.37, maker-scaffold293-augustus-gene-0.49, maker-scaffold2930-snap-gene-1.41, maker-scaffold2932-snap-gene-0.39, maker-scaffold2933-snap-gene-0.36, maker-scaffold2936-augustus-gene-1.36, maker-scaffold2936-augustus-gene-2.27, maker-scaffold2936-snap-gene-0.30,
maker-scaffold2936-snap-gene-1.44, maker-scaffold2938-augustus-gene-0.42, maker-scaffold2938-augustus-gene-1.55, maker-scaffold2938-augustus-gene-1.59, maker-scaffold2938-snap-gene-1.68, maker-scaffold2939-snap-gene-0.17, maker-scaffold2945-snap-gene-0.20, maker-scaffold2950-snap-gene-1.57, maker-scaffold2958-augustus-gene-2.30, maker-scaffold2958-augustus-gene-2.32, maker-scaffold2958-snap-gene-0.28, maker-scaffold2958-snap-gene-2.41, maker-scaffold296-augustus-gene-1.42, maker-scaffold296-augustus-gene-2.24, maker-scaffold296-snap-gene-1.46, maker-scaffold296-snap-gene-1.48, maker-scaffold296-snap-gene-2.26, maker-scaffold2961-augustus-gene-0.33, maker-scaffold2961-snap-gene-1.23, maker-scaffold2964-augustus-gene-0.29, maker-scaffold2964-snap-gene-1.53, maker-scaffold2965-snap-gene-0.8, maker-scaffold2968-augustus-gene-0.27, maker-scaffold2968-augustus-gene-0.28, maker-scaffold297-snap-gene-0.41,
maker-scaffold2972-augustus-gene-0.22, maker-scaffold2972-augustus-gene-1.53, maker-scaffold2972-augustus-gene-1.57, maker-scaffold2972-snap-gene-1.60, maker-scaffold2975-augustus-gene-0.22, maker-scaffold2975-augustus-gene-1.36, maker-scaffold2975-augustus-gene-2.31, maker-scaffold2975-augustus-gene-3.34, maker-scaffold2975-snap-gene-0.26, maker-scaffold2975-snap-gene-1.37, maker-scaffold2975-snap-gene-1.39, maker-scaffold2975-snap-gene-3.40, maker-scaffold2976-augustus-gene-1.11, maker-scaffold2981-snap-gene-0.41, maker-scaffold2981-snap-gene-0.48, maker-scaffold2981-snap-gene-1.37, maker-scaffold2985-augustus-gene-0.19, maker-scaffold2987-augustus-gene-0.32, maker-scaffold2987-snap-gene-0.43, maker-scaffold2991-augustus-gene-1.34, maker-scaffold2991-snap-gene-0.38, maker-scaffold2991-snap-gene-0.40, maker-scaffold2994-augustus-gene-0.28, maker-scaffold2994-snap-gene-0.39, maker-scaffold2994-snap-gene-0.45,
maker-scaffold2994-snap-gene-0.48, maker-scaffold2995-augustus-gene-0.31, maker-scaffold3-snap-gene-0.39, maker-scaffold30-snap-gene-0.30, maker-scaffold300-augustus-gene-0.14, maker-scaffold300-snap-gene-0.20, maker-scaffold3004-augustus-gene-1.25, maker-scaffold3007-snap-gene-1.50, maker-scaffold3009-augustus-gene-0.28, maker-scaffold3009-augustus-gene-0.29, maker-scaffold301-augustus-gene-0.25, maker-scaffold301-snap-gene-0.29, maker-scaffold3010-augustus-gene-0.23, maker-scaffold3010-augustus-gene-1.28, maker-scaffold3014-snap-gene-0.33, maker-scaffold3019-snap-gene-0.12, maker-scaffold302-snap-gene-1.27, maker-scaffold3020-augustus-gene-0.30, maker-scaffold3028-augustus-gene-1.15, maker-scaffold303-augustus-gene-0.14, maker-scaffold3035-snap-gene-0.20, maker-scaffold304-augustus-gene-1.35, maker-scaffold304-augustus-gene-3.31, maker-scaffold304-snap-gene-0.30, maker-scaffold3040-augustus-gene-0.36,
maker-scaffold3041-snap-gene-0.5, maker-scaffold3042-augustus-gene-0.38, maker-scaffold3042-augustus-gene-0.39, maker-scaffold3047-augustus-gene-0.38, maker-scaffold3047-snap-gene-0.41, maker-scaffold3048-augustus-gene-0.25, maker-scaffold3048-augustus-gene-0.32, maker-scaffold3048-snap-gene-0.36, maker-scaffold305-augustus-gene-0.25, maker-scaffold305-augustus-gene-1.27, maker-scaffold3050-augustus-gene-0.24, maker-scaffold3050-snap-gene-0.36, maker-scaffold3052-augustus-gene-0.14, maker-scaffold3052-augustus-gene-0.15, maker-scaffold3052-augustus-gene-0.18, maker-scaffold3057-augustus-gene-1.20, maker-scaffold3057-snap-gene-0.24, maker-scaffold3057-snap-gene-1.21, maker-scaffold3059-snap-gene-0.26, maker-scaffold306-augustus-gene-0.30, maker-scaffold306-augustus-gene-1.42, maker-scaffold306-snap-gene-1.56, maker-scaffold306-snap-gene-2.19, maker-scaffold3061-augustus-gene-0.32, maker-scaffold3061-snap-gene-0.37,
maker-scaffold3061-snap-gene-0.43, maker-scaffold3062-augustus-gene-0.25, maker-scaffold3062-snap-gene-0.30, maker-scaffold3062-snap-gene-0.36, maker-scaffold3063-augustus-gene-0.52, maker-scaffold3067-snap-gene-0.30, maker-scaffold3068-snap-gene-0.15, maker-scaffold307-snap-gene-0.20, maker-scaffold3070-augustus-gene-0.22, maker-scaffold3073-snap-gene-0.52, maker-scaffold3074-augustus-gene-1.15, maker-scaffold3074-snap-gene-0.44, maker-scaffold3078-augustus-gene-1.22, maker-scaffold3078-augustus-gene-2.29, maker-scaffold3078-snap-gene-1.26, maker-scaffold3078-snap-gene-2.35, maker-scaffold3081-augustus-gene-0.26, maker-scaffold3081-augustus-gene-0.27, maker-scaffold3083-augustus-gene-0.25, maker-scaffold3087-snap-gene-1.29, maker-scaffold309-snap-gene-0.26, maker-scaffold3091-augustus-gene-0.38, maker-scaffold3091-augustus-gene-2.29, maker-scaffold3091-snap-gene-2.42, maker-scaffold3091-snap-gene-3.25,
maker-scaffold3092-augustus-gene-0.36, maker-scaffold3095-augustus-gene-1.24, maker-scaffold3095-snap-gene-0.28, maker-scaffold3095-snap-gene-1.34, maker-scaffold3096-augustus-gene-1.48, maker-scaffold3096-augustus-gene-1.51, maker-scaffold3096-augustus-gene-1.54, maker-scaffold3096-augustus-gene-1.55, maker-scaffold3097-augustus-gene-0.23, maker-scaffold3097-snap-gene-0.32, maker-scaffold3102-augustus-gene-0.23, maker-scaffold3102-augustus-gene-0.26, maker-scaffold3105-augustus-gene-0.10, maker-scaffold3106-augustus-gene-0.52, maker-scaffold3106-snap-gene-0.57, maker-scaffold3107-augustus-gene-0.28, maker-scaffold3108-snap-gene-0.42, maker-scaffold3114-augustus-gene-0.31, maker-scaffold3115-augustus-gene-0.17, maker-scaffold3115-snap-gene-0.23, maker-scaffold3116-augustus-gene-0.27, maker-scaffold3116-augustus-gene-1.47, maker-scaffold3116-augustus-gene-2.32, maker-scaffold3116-augustus-gene-2.40, maker-scaffold3116-snap-gene-1.58,
maker-scaffold3116-snap-gene-1.62, maker-scaffold3117-snap-gene-0.38, maker-scaffold3117-snap-gene-0.42, maker-scaffold3120-augustus-gene-0.25, maker-scaffold3123-augustus-gene-1.29, maker-scaffold3123-augustus-gene-1.31, maker-scaffold3127-augustus-gene-0.36, maker-scaffold313-snap-gene-0.26, maker-scaffold3135-snap-gene-0.28, maker-scaffold3139-snap-gene-0.12, maker-scaffold3140-augustus-gene-0.30, maker-scaffold3140-augustus-gene-2.13, maker-scaffold3143-snap-gene-0.35, maker-scaffold3146-augustus-gene-1.18, maker-scaffold315-augustus-gene-0.33, maker-scaffold315-augustus-gene-0.34, maker-scaffold315-augustus-gene-1.36, maker-scaffold315-augustus-gene-1.38, maker-scaffold315-augustus-gene-1.43, maker-scaffold315-snap-gene-1.50, maker-scaffold3150-snap-gene-0.31, maker-scaffold3151-snap-gene-0.27, maker-scaffold3152-augustus-gene-0.24, maker-scaffold3152-snap-gene-0.27, maker-scaffold3152-snap-gene-0.29,
maker-scaffold3153-augustus-gene-1.35, maker-scaffold3153-augustus-gene-1.44, maker-scaffold3159-augustus-gene-1.42, maker-scaffold3167-augustus-gene-2.22, maker-scaffold3167-snap-gene-1.64, maker-scaffold317-augustus-gene-0.28, maker-scaffold317-snap-gene-0.34, maker-scaffold317-snap-gene-0.37, maker-scaffold3173-snap-gene-0.40, maker-scaffold3174-snap-gene-0.47, maker-scaffold3179-augustus-gene-0.31, maker-scaffold3179-snap-gene-0.33, maker-scaffold3179-snap-gene-1.14, maker-scaffold3180-snap-gene-1.37, maker-scaffold3182-snap-gene-0.42, maker-scaffold3182-snap-gene-0.44, maker-scaffold3183-snap-gene-0.48, maker-scaffold3185-augustus-gene-0.22, maker-scaffold319-snap-gene-1.27, maker-scaffold3190-snap-gene-0.31, maker-scaffold3196-augustus-gene-2.25, maker-scaffold3196-snap-gene-2.37, maker-scaffold3197-snap-gene-0.31, maker-scaffold3197-snap-gene-1.33, maker-scaffold3198-augustus-gene-0.18,
maker-scaffold3199-augustus-gene-0.12, maker-scaffold320-augustus-gene-0.28, maker-scaffold320-snap-gene-0.30, maker-scaffold3201-augustus-gene-0.28, maker-scaffold3203-augustus-gene-0.31, maker-scaffold3203-augustus-gene-0.35, maker-scaffold3203-augustus-gene-1.44, maker-scaffold3203-augustus-gene-1.48, maker-scaffold3203-augustus-gene-1.49, maker-scaffold3203-snap-gene-2.50, maker-scaffold3203-snap-gene-3.20, maker-scaffold3204-snap-gene-0.34, maker-scaffold3206-snap-gene-0.20, maker-scaffold3206-snap-gene-0.21, maker-scaffold3208-augustus-gene-0.19, maker-scaffold3208-snap-gene-0.22, maker-scaffold3209-augustus-gene-0.29, maker-scaffold321-snap-gene-1.39, maker-scaffold3210-augustus-gene-0.31, maker-scaffold3210-augustus-gene-1.25, maker-scaffold3210-augustus-gene-1.28, maker-scaffold3210-augustus-gene-1.29, maker-scaffold3210-augustus-gene-1.30, maker-scaffold3210-snap-gene-0.37, maker-scaffold3210-snap-gene-0.42,
maker-scaffold3210-snap-gene-1.40, maker-scaffold3211-augustus-gene-0.26, maker-scaffold3213-augustus-gene-1.41, maker-scaffold3213-snap-gene-1.56, maker-scaffold3216-augustus-gene-0.33, maker-scaffold3218-snap-gene-0.10, maker-scaffold3218-snap-gene-0.12, maker-scaffold322-snap-gene-0.30, maker-scaffold322-snap-gene-0.32, maker-scaffold3223-augustus-gene-1.57, maker-scaffold3223-augustus-gene-1.58, maker-scaffold3223-augustus-gene-2.50, maker-scaffold3223-augustus-gene-2.56, maker-scaffold3223-augustus-gene-2.58, maker-scaffold3223-snap-gene-0.40, maker-scaffold3223-snap-gene-2.62, maker-scaffold3228-augustus-gene-0.16, maker-scaffold3229-augustus-gene-0.21, maker-scaffold323-augustus-gene-0.9, maker-scaffold3230-snap-gene-1.13, maker-scaffold3234-augustus-gene-0.51, maker-scaffold3234-snap-gene-0.61, maker-scaffold3236-snap-gene-0.16, maker-scaffold324-augustus-gene-1.29, maker-scaffold324-augustus-gene-1.30,
maker-scaffold324-snap-gene-0.41, maker-scaffold3244-augustus-gene-0.27, maker-scaffold3244-augustus-gene-0.32, maker-scaffold3244-augustus-gene-1.32, maker-scaffold3244-snap-gene-0.40, maker-scaffold3247-augustus-gene-1.43, maker-scaffold3247-snap-gene-0.37, maker-scaffold3247-snap-gene-0.39, maker-scaffold325-augustus-gene-0.20, maker-scaffold3255-snap-gene-0.42, maker-scaffold3255-snap-gene-0.43, maker-scaffold3258-augustus-gene-0.32, maker-scaffold3258-augustus-gene-0.35, maker-scaffold3258-augustus-gene-1.26, maker-scaffold3258-snap-gene-0.37, maker-scaffold326-augustus-gene-0.38, maker-scaffold326-augustus-gene-1.41, maker-scaffold326-augustus-gene-1.46, maker-scaffold326-augustus-gene-1.48, maker-scaffold326-snap-gene-0.47, maker-scaffold3261-snap-gene-0.13, maker-scaffold3264-snap-gene-0.25, maker-scaffold3264-snap-gene-0.27, maker-scaffold3266-augustus-gene-0.29, maker-scaffold3266-augustus-gene-1.27,
maker-scaffold3266-augustus-gene-1.28, maker-scaffold3267-augustus-gene-0.25, maker-scaffold3267-augustus-gene-2.36, maker-scaffold3267-augustus-gene-2.38, maker-scaffold3267-snap-gene-0.33, maker-scaffold3267-snap-gene-2.49, maker-scaffold3269-snap-gene-0.1, maker-scaffold327-snap-gene-0.5, maker-scaffold3270-augustus-gene-0.40, maker-scaffold3270-snap-gene-0.44, maker-scaffold3270-snap-gene-0.45, maker-scaffold3271-augustus-gene-1.55, maker-scaffold3272-snap-gene-0.41, maker-scaffold3272-snap-gene-1.36, maker-scaffold3272-snap-gene-2.17, maker-scaffold3273-snap-gene-0.18, maker-scaffold3279-augustus-gene-0.18, maker-scaffold3279-snap-gene-0.31, maker-scaffold328-snap-gene-0.36, maker-scaffold3280-augustus-gene-1.36, maker-scaffold3280-snap-gene-1.43, maker-scaffold3283-augustus-gene-0.43, maker-scaffold3283-snap-gene-0.50, maker-scaffold3283-snap-gene-0.56, maker-scaffold3284-snap-gene-0.27,
maker-scaffold3285-augustus-gene-1.25, maker-scaffold3286-augustus-gene-0.35, maker-scaffold3287-augustus-gene-0.31, maker-scaffold3287-augustus-gene-0.32, maker-scaffold3287-snap-gene-1.18, maker-scaffold3288-augustus-gene-1.21, maker-scaffold3288-snap-gene-1.25, maker-scaffold3289-augustus-gene-0.23, maker-scaffold3289-augustus-gene-0.26, maker-scaffold329-snap-gene-0.23, maker-scaffold329-snap-gene-0.25, maker-scaffold3293-augustus-gene-0.50, maker-scaffold3293-snap-gene-0.57, maker-scaffold330-augustus-gene-0.34, maker-scaffold330-augustus-gene-1.46, maker-scaffold330-snap-gene-0.52, maker-scaffold3300-augustus-gene-0.13, maker-scaffold3306-augustus-gene-0.35, maker-scaffold3306-augustus-gene-0.36, maker-scaffold3306-augustus-gene-0.37, maker-scaffold3306-augustus-gene-1.41, maker-scaffold3306-augustus-gene-1.43, maker-scaffold3306-snap-gene-0.42, maker-scaffold3309-augustus-gene-0.4, maker-scaffold3312-snap-gene-1.37,
maker-scaffold3313-snap-gene-0.26, maker-scaffold3313-snap-gene-0.27, maker-scaffold3316-augustus-gene-0.31, maker-scaffold3316-snap-gene-0.40, maker-scaffold3318-snap-gene-0.10, maker-scaffold332-snap-gene-2.27, maker-scaffold332-snap-gene-3.9, maker-scaffold3322-augustus-gene-0.38, maker-scaffold3323-snap-gene-1.56, maker-scaffold3323-snap-gene-1.59, maker-scaffold3325-snap-gene-0.6, maker-scaffold3328-snap-gene-0.32, maker-scaffold3329-augustus-gene-0.15, maker-scaffold333-augustus-gene-0.26, maker-scaffold3330-snap-gene-0.29, maker-scaffold3333-augustus-gene-0.42, maker-scaffold3333-augustus-gene-0.44, maker-scaffold3333-snap-gene-1.40, maker-scaffold3333-snap-gene-2.22, maker-scaffold3334-augustus-gene-2.26, maker-scaffold3335-snap-gene-0.23, maker-scaffold3336-augustus-gene-0.29, maker-scaffold3337-augustus-gene-0.33, maker-scaffold3337-snap-gene-0.45, maker-scaffold3338-augustus-gene-1.22,
maker-scaffold334-augustus-gene-0.26, maker-scaffold334-augustus-gene-0.29, maker-scaffold334-snap-gene-0.32, maker-scaffold334-snap-gene-0.34, maker-scaffold3344-snap-gene-0.48, maker-scaffold3344-snap-gene-0.49, maker-scaffold3345-augustus-gene-0.30, maker-scaffold3349-snap-gene-0.40, maker-scaffold3350-augustus-gene-0.29, maker-scaffold3350-augustus-gene-0.32, maker-scaffold3350-snap-gene-0.40, maker-scaffold3353-augustus-gene-0.24, maker-scaffold3355-snap-gene-0.29, maker-scaffold3356-snap-gene-0.34, maker-scaffold3358-snap-gene-0.37, maker-scaffold3359-snap-gene-0.15, maker-scaffold3360-augustus-gene-0.18, maker-scaffold3360-snap-gene-0.27, maker-scaffold3368-augustus-gene-0.42, maker-scaffold3368-snap-gene-0.47, maker-scaffold3368-snap-gene-1.39, maker-scaffold3368-snap-gene-1.40, maker-scaffold3368-snap-gene-1.41, maker-scaffold337-snap-gene-0.36, maker-scaffold337-snap-gene-0.37,
maker-scaffold3373-augustus-gene-0.41, maker-scaffold3373-augustus-gene-0.43, maker-scaffold3373-snap-gene-0.50, maker-scaffold3373-snap-gene-0.53, maker-scaffold3378-augustus-gene-0.28, maker-scaffold3378-augustus-gene-1.41, maker-scaffold3378-snap-gene-2.36, maker-scaffold3379-snap-gene-0.36, maker-scaffold3380-augustus-gene-0.29, maker-scaffold3389-snap-gene-0.26, maker-scaffold3389-snap-gene-0.30, maker-scaffold3392-snap-gene-0.62, maker-scaffold3392-snap-gene-0.69, maker-scaffold3392-snap-gene-0.74, maker-scaffold3395-augustus-gene-1.19, maker-scaffold3397-augustus-gene-1.21, maker-scaffold3397-snap-gene-0.32, maker-scaffold34-snap-gene-0.21, maker-scaffold3400-augustus-gene-3.29, maker-scaffold3400-augustus-gene-3.33, maker-scaffold3400-snap-gene-3.39, maker-scaffold3400-snap-gene-3.43, maker-scaffold3405-augustus-gene-1.32, maker-scaffold3405-augustus-gene-1.33, maker-scaffold3405-snap-gene-1.39

Regulon: augustus_masked-scaffold1017-abinit-gene-1.0 targets
